PpGpp biosynthesis in Renibacterium salmoninarum ATCC 33209

Class: Purine metabolism. Proteins placed by automatic annotation (unreviewed entries).

Sub-pathway: ppGpp from GTP
Step 1 of 2: GTP diphosphokinase (EC 2.7.6.5). Genes: RSal33209_1995 (A9WSE0)
  GTP + ATP = guanosine 3'-diphosphate 5'-triphosphate + AMP [RHEA:22088]
